Pathway: Viral life cycle - HIV-1 - Aureococcus anophagefferens
KEGG pathway aaf03250
Organism: Aureococcus anophagefferens (Eukaryotes > Protists > Stramenopiles > Pelagophytes)
Projected from a reference pathway through KEGG orthologs, so not all of it need apply to this organism.
Class: Genetic Information Processing > Information processing in viruses

## Interactions and regulation (reference wiring, genes placed by orthology)
* Key: -> activation, -| inhibition, => induced expression, =| repressed expression, --- binding, -+- dissociation, ..> indirect effect, -/- lost interaction, ... state change.
* AURANDRAFT_58713 [RAN] --- AURANDRAFT_54723 [XPO1]

## Genes
* AURANDRAFT_37874: hypothetical protein [K22544; EC 3.1.5.-]
* AURANDRAFT_69211: hypothetical protein [K22544; EC 3.1.5.-]
* AURANDRAFT_16091: hypothetical protein [K09578; EC 5.2.1.8]
* AURANDRAFT_30544: hypothetical protein [K09578; EC 5.2.1.8]
* AURANDRAFT_7806: hypothetical protein [K09578; EC 5.2.1.8]
* AURANDRAFT_63224: hypothetical protein [K15436]
* AURANDRAFT_38626: hypothetical protein [K04498; EC 2.3.1.48]
* HAG1 (AURANDRAFT_25661): putative histone acetyltransferase [K06062; EC 2.3.1.48]
* AURANDRAFT_72456: hypothetical protein [K15181]
* AURANDRAFT_25503: hypothetical protein [K15171]
* AURANDRAFT_72223: hypothetical protein [K15172]
* AURANDRAFT_54723: hypothetical protein [K14290]
* AURANDRAFT_58713: GTP-binding nuclear protein Ran [K07936]
* AURANDRAFT_31558: hypothetical protein [K12194]
* AURANDRAFT_35137: hypothetical protein [K12194]
* AURANDRAFT_18406: hypothetical protein [K12196]
